# Flagellar assembly - Nonlabens marinus
KEGG pathway nmf02040
Organism: Nonlabens marinus (Prokaryotes > Bacteria > Bacteroidota > Nonlabens)
Derived from the reference map by orthology, which does not show that the pathway is active here.
Only part of this genome's gene assignments is listed here.
Class: Cellular Processes > Cell motility

## Genes
NMS_2589: RNA polymerase primary sigma factor [K03086]
NMS_0519: RNA polymerase sigma-54 factor [K03092]
